Pathway: Purine metabolism - Bartonella tribocorum BM1374166
KEGG pathway btx00230
Organism: Bartonella tribocorum BM1374166 (Prokaryotes > Bacteria > Alphaproteobacteria > Bartonella)
Genes are placed on KEGG's reference pathway by orthology. The organism may not use every step.
Class: Metabolism > Nucleotide metabolism

De novo purine biosynthesis, PRPP + glutamine => IMP (module M00048, complete in this genome)
Step 1: 5-Phospho-alpha-D-ribose 1-diphosphate + L-Glutamine => 5-Phosphoribosylamine. 5-Phosphoribosylamine + Diphosphate + L-Glutamate <=> L-Glutamine + 5-Phospho-alpha-D-ribose 1-diphosphate + H2O (R01072, EC 2.4.2.14). Catalysed by amidophosphoribosyltransferase: purF (BM1374166_00746).
Step 2: 5-Phosphoribosylamine => 5'-Phosphoribosylglycinamide. ATP + 5-Phosphoribosylamine + Glycine <=> ADP + Orthophosphate + 5'-Phosphoribosylglycinamide (R04144, EC 6.3.4.13). Catalysed by phosphoribosylamine---glycine ligase: purD (BM1374166_00598).
Step 3: 5'-Phosphoribosylglycinamide => 5'-Phosphoribosyl-N-formylglycinamide. 10-Formyltetrahydrofolate + 5'-Phosphoribosylglycinamide <=> Tetrahydrofolate + 5'-Phosphoribosyl-N-formylglycinamide (R04325, EC 2.1.2.2). Catalysed by phosphoribosylglycinamide formyltransferase 1: purN (BM1374166_01277).
Step 4: 5'-Phosphoribosyl-N-formylglycinamide => 2-(Formamido)-N1-(5'-phosphoribosyl)acetamidine. ATP + 5'-Phosphoribosyl-N-formylglycinamide + L-Glutamine + H2O <=> ADP + Orthophosphate + 2-(Formamido)-N1-(5'-phosphoribosyl)acetamidine + L-Glutamate (R04463, EC 6.3.5.3). Catalysed by phosphoribosylformylglycinamidine synthase subunit PurS: purS (BM1374166_01286); phosphoribosylformylglycinamidine synthase subunit PurQ / glutaminase: purQ (BM1374166_01287); phosphoribosylformylglycinamidine synthase subunit PurL: purL (BM1374166_01288).
Step 5: 2-(Formamido)-N1-(5'-phosphoribosyl)acetamidine => Aminoimidazole ribotide. ATP + 2-(Formamido)-N1-(5'-phosphoribosyl)acetamidine <=> ADP + Orthophosphate + Aminoimidazole ribotide (R04208, EC 6.3.3.1). Catalysed by phosphoribosylformylglycinamidine cyclo-ligase: purM (BM1374166_01276).
Step 6: Aminoimidazole ribotide => 5-Carboxyamino-1-(5-phospho-D-ribosyl)imidazole. ATP + Aminoimidazole ribotide + HCO3- <=> ADP + Orthophosphate + 5-Carboxyamino-1-(5-phospho-D-ribosyl)imidazole (R07404, EC 6.3.4.18). Catalysed by 5-(carboxyamino)imidazole ribonucleotide synthase: purK (BM1374166_01876).
Step 7: 5-Carboxyamino-1-(5-phospho-D-ribosyl)imidazole <=> 1-(5-Phospho-D-ribosyl)-5-amino-4-imidazolecarboxylate (R07405, EC 5.4.99.18). Catalysed by 5-(carboxyamino)imidazole ribonucleotide mutase: purE (BM1374166_01874).
Step 8: 1-(5-Phospho-D-ribosyl)-5-amino-4-imidazolecarboxylate <=> 1-(5'-Phosphoribosyl)-5-amino-4-(N-succinocarboxamide)-imidazole. ATP + 1-(5-Phospho-D-ribosyl)-5-amino-4-imidazolecarboxylate + L-Aspartate <=> ADP + Orthophosphate + 1-(5'-Phosphoribosyl)-5-amino-4-(N-succinocarboxamide)-imidazole (R04591, EC 6.3.2.6). Catalysed by phosphoribosylaminoimidazole-succinocarboxamide synthase: purC (BM1374166_01285).
Step 9: 1-(5'-Phosphoribosyl)-5-amino-4-(N-succinocarboxamide)-imidazole <=> 1-(5'-Phosphoribosyl)-5-amino-4-imidazolecarboxamide. 1-(5'-Phosphoribosyl)-5-amino-4-(N-succinocarboxamide)-imidazole <=> Fumarate + 1-(5'-Phosphoribosyl)-5-amino-4-imidazolecarboxamide (R04559, EC 4.3.2.2). Catalysed by adenylosuccinate lyase: purB (BM1374166_01283).
Step 10: 1-(5'-Phosphoribosyl)-5-amino-4-imidazolecarboxamide => 1-(5'-Phosphoribosyl)-5-formamido-4-imidazolecarboxamide. 10-Formyltetrahydrofolate + 1-(5'-Phosphoribosyl)-5-amino-4-imidazolecarboxamide <=> Tetrahydrofolate + 1-(5'-Phosphoribosyl)-5-formamido-4-imidazolecarboxamide (R04560, EC 2.1.2.3). Catalysed by phosphoribosylaminoimidazolecarboxamide formyltransferase / IMP cyclohydrolase: purH (BM1374166_02215).
Step 11: 1-(5'-Phosphoribosyl)-5-formamido-4-imidazolecarboxamide <=> IMP. IMP + H2O <=> 1-(5'-Phosphoribosyl)-5-formamido-4-imidazolecarboxamide (R01127, EC 3.5.4.10). Catalysed by phosphoribosylaminoimidazolecarboxamide formyltransferase / IMP cyclohydrolase: purH.

Guanine ribonucleotide biosynthesis, IMP => GDP,GTP (module M00050, complete in this genome)
Step 1: IMP => Xanthosine 5'-phosphate. IMP + NAD+ + H2O <=> Xanthosine 5'-phosphate + NADH + H+ (R01130, EC 1.1.1.205). Catalysed by IMP dehydrogenase: guaB (BM1374166_00178).
Step 2: Xanthosine 5'-phosphate => GMP. ATP + Xanthosine 5'-phosphate + Ammonia <=> AMP + Diphosphate + GMP (R01230, EC 6.3.5.2). Catalysed by GMP synthase (glutamine-hydrolysing): guaA (BM1374166_00181), guA (BM1374166_02228). Alternatively: ATP + Xanthosine 5'-phosphate + L-Glutamine + H2O <=> AMP + Diphosphate + GMP + L-Glutamate (R01231, EC 6.3.5.2). Catalysed by GMP synthase (glutamine-hydrolysing): guaA, guA.
Step 3: GMP <=> GDP. ATP + GMP <=> ADP + GDP (R00332, EC 2.7.4.8). Catalysed by guanylate kinase: gmk (BM1374166_00760).
Step 4: GDP <=> GTP. ATP + GDP <=> ADP + GTP (R00330, EC 2.7.4.6). Catalysed by nucleoside-diphosphate kinase: ndk (BM1374166_00775).

Adenine ribonucleotide biosynthesis, IMP => ADP,ATP (module M00049, complete in this genome)
Step 1: IMP => N6-(1,2-Dicarboxyethyl)-AMP. GTP + IMP + L-Aspartate <=> GDP + Orthophosphate + N6-(1,2-Dicarboxyethyl)-AMP (R01135, EC 6.3.4.4). Catalysed by adenylosuccinate synthase: purA (BM1374166_00531).
Step 2: N6-(1,2-Dicarboxyethyl)-AMP => AMP. N6-(1,2-Dicarboxyethyl)-AMP <=> Fumarate + AMP (R01083, EC 4.3.2.2). Catalysed by adenylosuccinate lyase: purB.
Step 3: AMP <=> ADP. ATP + AMP <=> 2 ADP (R00127, EC 2.7.4.3). Catalysed by adenylate kinase: adk (BM1374166_01421).
Step 4: ADP <=> ATP. ATP + NDP <=> ADP + Nucleoside triphosphate (R00331, EC 2.7.4.6). Catalysed by nucleoside-diphosphate kinase: ndk.

Deoxyribonucleotide biosynthesis, ADP/GDP/CDP/UDP => dATP/dGTP/dCTP/dUTP (module M00053, complete in this genome)
Step 1: ADP => dADP. dADP + Thioredoxin disulfide + H2O <=> Thioredoxin + ADP (R02017, EC 1.17.4.1). Catalysed by ribonucleoside-diphosphate reductase alpha chain: nrdE (BM1374166_00193); ribonucleoside-diphosphate reductase beta chain: nrdF (BM1374166_00194).
Step 2: dADP <=> dATP. ATP + dADP <=> ADP + dATP (R01137, EC 2.7.4.6). Catalysed by nucleoside-diphosphate kinase: ndk.
Step 3: New starting compound: GDP => dGDP. dGDP + Thioredoxin disulfide + H2O <=> GDP + Thioredoxin (R02019, EC 1.17.4.1). Catalysed by ribonucleoside-diphosphate reductase alpha chain: nrdE; ribonucleoside-diphosphate reductase beta chain: nrdF.
Step 4: dGDP <=> dGTP. ATP + dGDP <=> ADP + dGTP (R01857, EC 2.7.4.6). Catalysed by nucleoside-diphosphate kinase: ndk.
Step 5: New starting compound: CDP => dCDP. dCDP + Thioredoxin disulfide + H2O <=> Thioredoxin + CDP (R02024, EC 1.17.4.1). Catalysed by ribonucleoside-diphosphate reductase alpha chain: nrdE; ribonucleoside-diphosphate reductase beta chain: nrdF.
Step 6: dCDP => dCTP. ATP + dCDP <=> ADP + dCTP (R02326, EC 2.7.4.6). Catalysed by nucleoside-diphosphate kinase: ndk.
Step 7: New starting compound: UDP => dUDP. dUDP + Thioredoxin disulfide + H2O <=> Thioredoxin + UDP (R02018, EC 1.17.4.1). Catalysed by ribonucleoside-diphosphate reductase alpha chain: nrdE; ribonucleoside-diphosphate reductase beta chain: nrdF.
Step 8: dUDP => dUTP. ATP + dUDP <=> ADP + dUTP (R02331, EC 2.7.4.6). Catalysed by nucleoside-diphosphate kinase: ndk.

Further reactions
Adenosine => Inosine. Adenosine + H2O <=> Inosine + Ammonia (R01560, EC 3.5.4.4). Catalysed by purine-nucleoside/S-methyl-5'-thioadenosine phosphorylase / adenosine deaminase: yfiH (BM1374166_00681).
Inosine <=> Hypoxanthine. Inosine + Orthophosphate <=> Hypoxanthine + alpha-D-Ribose 1-phosphate (R01863, EC 2.4.2.1). Catalysed by purine-nucleoside/S-methyl-5'-thioadenosine phosphorylase / adenosine deaminase: yfiH.
Guanosine <=> Guanine. Guanosine + Orthophosphate <=> Guanine + alpha-D-Ribose 1-phosphate (R02147, EC 2.4.2.1). Catalysed by purine-nucleoside/S-methyl-5'-thioadenosine phosphorylase / adenosine deaminase: yfiH.
D-Ribose 5-phosphate => 5-Phospho-alpha-D-ribose 1-diphosphate. ATP + D-Ribose 5-phosphate <=> AMP + 5-Phospho-alpha-D-ribose 1-diphosphate (R01049, EC 2.7.6.1). Catalysed by ribose-phosphate pyrophosphokinase: prsA (BM1374166_00680).
dAMP <=> dADP. ATP + dAMP <=> ADP + dADP (R01547, EC 2.7.4.3). Catalysed by adenylate kinase: adk.
dAMP <=> Deoxyadenosine. dAMP + H2O <=> Deoxyadenosine + Orthophosphate (R02088, EC 3.1.3.89). Catalysed by 5'-nucleotidase: BM1374166_00734.
Adenosine <=> Adenine. Adenosine + Orthophosphate <=> Adenine + alpha-D-Ribose 1-phosphate (R01561, EC 2.4.2.1). Catalysed by purine-nucleoside/S-methyl-5'-thioadenosine phosphorylase / adenosine deaminase: yfiH.
ATP => AMP. ATP + H2O <=> AMP + Diphosphate (R00087, EC 3.6.1.9). Catalysed by nucleoside triphosphate diphosphatase: mazG (BM1374166_01264).
dGTP => dGMP. dGTP + H2O <=> dGMP + Diphosphate (R01855, EC 3.6.1.-). Catalysed by XTP/dITP diphosphohydrolase: BM1374166_00049.
dGMP <=> Deoxyguanosine. dGMP + H2O <=> Deoxyguanosine + Orthophosphate (R01968, EC 3.1.3.89). Catalysed by 5'-nucleotidase: BM1374166_00734.
dGMP <=> dGDP. ATP + dGMP <=> ADP + dGDP (R02090, EC 2.7.4.8). Catalysed by guanylate kinase: gmk.
N6-Succino-2-amino-2'-deoxyadenylate => dZMP. N6-Succino-2-amino-2'-deoxyadenylate <=> dZMP + Fumarate (R12851, EC 4.3.2.2). Catalysed by adenylosuccinate lyase: purB.
dZMP => dZDP. dZMP + ATP <=> dZDP + ADP (R12852, EC 2.7.4.8). Catalysed by guanylate kinase: gmk.
dZDP => dZTP. dZDP + ATP <=> dZTP + ADP (R12853, EC 2.7.4.6). Catalysed by nucleoside-diphosphate kinase: ndk.
dGTP => Deoxyguanosine. dGTP + H2O <=> Deoxyguanosine + Triphosphate (R01856, EC 3.1.5.1). Catalysed by dGTPase: dgt (BM1374166_01306).
GTP => GMP. GTP + H2O <=> GMP + Diphosphate (R00426, EC 3.6.1.9). Catalysed by nucleoside triphosphate diphosphatase: mazG.
GTP => Guanosine 3'-diphosphate 5'-triphosphate. ATP + GTP <=> AMP + Guanosine 3'-diphosphate 5'-triphosphate (R00429, EC 2.7.6.5). Catalysed by GTP diphosphokinase / guanosine-3',5'-bis(diphosphate) 3'-diphosphatase: spoT (BM1374166_00723).
Guanosine 3'-diphosphate 5'-triphosphate <=> Guanosine 3',5'-bis(diphosphate). Guanosine 3'-diphosphate 5'-triphosphate + H2O <=> Guanosine 3',5'-bis(diphosphate) + Orthophosphate (R03409, EC 3.6.1.11, 3.6.1.40). Catalysed by exopolyphosphatase / guanosine-5'-triphosphate,3'-diphosphate pyrophosphatase: ppx (BM1374166_00152), BM1374166_01295.
Guanosine 3',5'-bis(diphosphate) <=> GDP. Guanosine 3',5'-bis(diphosphate) + H2O <=> GDP + Diphosphate (R00336, EC 3.1.7.2). Catalysed by GTP diphosphokinase / guanosine-3',5'-bis(diphosphate) 3'-diphosphatase: spoT.
IDP <=> ITP. ATP + IDP <=> ADP + ITP (R00722, EC 2.7.4.6). Catalysed by nucleoside-diphosphate kinase: ndk.
ITP => IMP. ITP + H2O <=> IMP + Diphosphate (R00720, EC 3.6.1.66). Catalysed by XTP/dITP diphosphohydrolase: BM1374166_00049; nucleoside triphosphate diphosphatase: mazG.
alpha-D-Ribose 1-phosphate <=> D-Ribose 5-phosphate (R01057, EC 5.4.2.2). Catalysed by phosphoglucomutase: pgm (BM1374166_01629).
XTP => Xanthosine 5'-phosphate. XTP + H2O <=> Xanthosine 5'-phosphate + Diphosphate (R02720, EC 3.6.1.66). Catalysed by XTP/dITP diphosphohydrolase: BM1374166_00049.
dIDP <=> dITP. ATP + dIDP <=> ADP + dITP (R03530, EC 2.7.4.6). Catalysed by nucleoside-diphosphate kinase: ndk.
dITP => 2'-Deoxyinosine 5'-phosphate. dITP + H2O <=> 2'-Deoxyinosine 5'-phosphate + Diphosphate (R03531, EC 3.6.1.66). Catalysed by XTP/dITP diphosphohydrolase: BM1374166_00049.
2',3'-Cyclic AMP => 3'-AMP. 2',3'-Cyclic AMP + H2O <=> 3'-AMP (R03537, EC 3.1.4.16). Catalysed by 2',3'-cyclic-nucleotide 2'-phosphodiesterase: BM1374166_01887.
2',3'-Cyclic GMP => Guanosine 3'-phosphate. 2',3'-Cyclic GMP + H2O <=> Guanosine 3'-phosphate (R05135, EC 3.1.4.16). Catalysed by 2',3'-cyclic-nucleotide 2'-phosphodiesterase: BM1374166_01887.

Modules complete in this genome
De novo purine biosynthesis, PRPP + glutamine => IMP (M00048)
Adenine ribonucleotide biosynthesis, IMP => ADP,ATP (M00049)
Guanine ribonucleotide biosynthesis, IMP => GDP,GTP (M00050)
Deoxyribonucleotide biosynthesis, ADP/GDP/CDP/UDP => dATP/dGTP/dCTP/dUTP (M00053)
PRPP biosynthesis, ribose-5P => PRPP (M00005)
